AGORA2 Bacteroides cellulosilyticus ERR2221262: Glutathione metabolism
Organism: Bacteroides cellulosilyticus ERR2221262
3 reactions and 6 genes.

1. Alanyl Aminopeptidase (Cys-Gly) (AMPTASECG), EC 3.4.11.1, 3.4.11.2, 3.4.11.23, 3.4.13.-, 3.4.13.18
   L-cysteinylglycine + H2O -> L-cysteine + Glycine  (cytosol)
   Genes: (ERR2221262.contigs.RAST.CDS.3674 or ERR2221262.contigs.RAST.CDS.2120) or (ERR2221262.contigs.RAST.CDS.1071 or ERR2221262.contigs.RAST.CDS.624) or ERR2221262.contigs.RAST.CDS.2984

2. Gamma-Glutamylcysteine Synthetase (GLUCYS), EC 6.3.2.2
   ATP + L-cysteine + L-glutamate -> ADP + gamma-L-Glutamyl-L-cysteine + H+ + phosphate  (cytosol)
   Genes: ERR2221262.contigs.RAST.CDS.133

3. Glutathione Synthetase (GTHS), EC 6.3.2.3
   ATP + gamma-L-Glutamyl-L-cysteine + Glycine -> ADP + Reduced glutathione + H+ + phosphate  (cytosol)
   Genes: ERR2221262.contigs.RAST.CDS.133

Genes: ERR2221262.contigs.RAST.CDS.3674, ERR2221262.contigs.RAST.CDS.2120, ERR2221262.contigs.RAST.CDS.1071, ERR2221262.contigs.RAST.CDS.624, ERR2221262.contigs.RAST.CDS.2984, ERR2221262.contigs.RAST.CDS.133